UDP-N-acetyl-alpha-D-glucosamine biosynthesis in Rehaibacterium terrae

Class: Nucleotide-sugar biosynthesis. Proteins placed by automatic annotation (unreviewed entries).

Sub-pathway: UDP-N-acetyl-alpha-D-glucosamine from N-acetyl-alpha-D-glucosamine 1-phosphate
Step 1 of 1: UDP-N-acetylglucosamine diphosphorylase (EC 2.7.7.23); glucosamine-1-phosphate N-acetyltransferase (EC 2.3.1.157). Genes: glmU (HNQ58_002312, A0A7W8DFC8)
  N-acetyl-alpha-D-glucosamine 1-phosphate + UTP + H(+) = UDP-N-acetyl-alpha-D-glucosamine + diphosphate [RHEA:13509]
  alpha-D-glucosamine 1-phosphate + acetyl-CoA = N-acetyl-alpha-D-glucosamine 1-phosphate + CoA + H(+) [RHEA:13725]
